Neutral amino acid transporter B(0) (Excitatory amino acid transporter, glt-1, UniProt Q17920)

Organism: Caenorhabditis elegans

Function
Transports L-glutamate and also L- and D-aspartate. Essential for terminating the postsynaptic action of glutamate by rapidly removing released glutamate from the synaptic cleft. Acts as a symport by cotransporting sodium (By similarity).

Transport
L-Glutamine: Extracellular Space => Cytoplasm; transporter in Cell Membrane